Organism: Arabidopsis thaliana
Source: PlantRegMap

Targets with a motif in open or footprinted chromatin (311):
AAP3, ACLA-1, ACO1, ACS, ADF9, ADK1, ADT4, ADT5, AGO7, AK-HSDH I, ALDH3I1, ALMT9, APK, APX1, AT1G01355, AT1G02030, AT1G03510, AT1G03515, AT1G04200, AT1G04780, AT1G06000, AT1G06002, AT1G07760, AT1G07885, AT1G09440,
AT1G09500, AT1G10350, AT1G11785, AT1G12411, AT1G12460, AT1G16858, AT1G16860, AT1G18720, AT1G18735, AT1G20490, AT1G24600, AT1G25510, AT1G26660, AT1G28610, AT1G28680, AT1G29880, AT1G48953, AT1G53110, AT1G56020, AT1G61050, AT1G68360, AT1G68440, AT1G68650, AT1G68680, AT1G71170,
AT1G72240, AT1G72500, AT1G73110, AT1G75400, AT1G75770, AT1G76110, AT1G77030, AT2G03370, AT2G05220, AT2G16760, AT2G17240, AT2G18890, AT2G20670, AT2G28940, AT2G32280, AT2G35120, AT2G38780, AT2G39110, AT2G41440, AT2G41905, AT2G42360, AT2G42990, AT2G43630, AT2G43760, AT2G45290,
AT2G45300, AT2G47370, AT2G47844, AT3G01810, AT3G03150, AT3G03160, AT3G03550, AT3G05050, AT3G06200, AT3G06280, AT3G06390, AT3G07320, AT3G08570, AT3G08600, AT3G09010, AT3G09570, AT3G10060, AT3G13070, AT3G15870, AT3G16210, AT3G16940, AT3G20260, AT3G20270, AT3G25795, AT3G26950,
AT3G27570, AT3G27884, AT3G48180, AT3G51950, AT3G53100, AT3G53220, AT3G53810, AT3G57480, AT3G59930, AT3G61750, AT4G01870, AT4G11355, AT4G15010, AT4G15020, AT4G16380, AT4G16830, AT4G20100, AT4G20325, AT4G22110, AT4G22190, AT4G22212, AT4G24840, AT4G27020, AT4G28230, AT4G32920,
AT4G33355, AT4G34215, AT4G35880, AT4G38670, AT4G39230, AT4G39235, AT4G39530, AT4G39970, AT5G02220, AT5G03510, AT5G07400, AT5G08690, AT5G09620, AT5G12040, AT5G12300, AT5G14150, AT5G14160, AT5G14980, AT5G16340, AT5G17010, AT5G23920, AT5G24760, AT5G26220, AT5G27400, AT5G27410,
AT5G35180, AT5G41460, AT5G41670, AT5G42560, AT5G42830, AT5G44570, AT5G46417, AT5G46420, AT5G47250, AT5G47260, AT5G52550, AT5G52552, AT5G52882, AT5G53020, AT5G53570, AT5G53710, AT5G54530, AT5G55131, AT5G55210, AT5G56890, AT5G58120, AT5G61670, AT5G63300, AT5G63480, AT5G64120,
AT5G66053, AT5G66120, AT5G66580, AT5G66860, AT5G67630, ATCHR12, ATG2, ATP3, ATRAD17, BPM2, C4H, CAD5, CARA, CB5-C, CB5-E, CBL9, CBR, CCR1, CHIL, CLH2, CNX5, COL5, cpHsc70-2, CRF1, CRK34,
CYP710A1, CYP71B13, ddf2, DGL1, DSK2, DYL1, EDE1, EIF4B2, EMB2296, EMB2758, F3H, FADA, FBA8, Fh5, FLA9, FMO GS-OX3, GAPC2, GH9C3, GLDP2, GSTF10, GT18, GUN1, HMA1, HSF A4A, HSP17.6A,
HSP23.6-MITO, IAA28, IIL1, IQD3, JMJD5, KCS10, KCS7, KPL, LOS2, MAP2A, MAT3, MEE32, MIR828, MKP2, MMH-1, MTHFR1, MYB4, MYB65, NAC071, NAC096, NADP-ME2, NF-YC4, NIA1, NIP7;1, OASB,
OFP17, OMR1, PAL4, PAPS3, PCME, PD1, PEPR1, PERK15, Phox4, PnsB4, Pnsl5, Pol{lambda}, pPLAIIIbeta, PPOX, PSK2, PSP, PTR6, PUP8, RABG3c, RAT5, RBOHA, RHA1B, RHD2, RLP26, ROPGEF1,
ROPGEF6, RPT2, RTFL19, RWA4, SAPX, SFC, SHR, SKD1, sks9, SOS4, SOS5, SOT17, SPL2, SPX1, SUVR1, TAFII21, Tic20-II, Tic22-IV, TPR3, TPS8, TPX1, TRA2, TSA1, TSB1, UBC19,
UGT74D1, UGT85A7, UGT87A2, USP, VPS54, VSR7, VTC5, WRKY45, YLS5, ZAT, ZTL

Regulon: MYB4 targets
Transcription factor gene: AT4G38620
